Organism: Psychroflexus sediminis. Proteins placed by automatic annotation (unreviewed entries).

Member: beta-ketoacyl-[acyl-carrier-protein] synthase III (EC 2.3.1.180). Genes: fabH (SAMN04488027_105188, A0A1G7WFK5), fabH (SAMN04488027_107120, A0A1G7X6H2), fabH (SAMN04488027_109129, A0A1G7XTW7)
  malonyl-[ACP] + acetyl-CoA + H(+) = 3-oxobutanoyl-[ACP] + CO2 + CoA [RHEA:12080]
Member: 3-oxoacyl-[acyl-carrier-protein] reductase (EC 1.1.1.100). Genes: SAMN04488027_10975 (A0A1G7XRE1)
  a (3R)-hydroxyacyl-[ACP] + NADP(+) = a 3-oxoacyl-[ACP] + NADPH + H(+) [RHEA:17397]
Member: beta-ketoacyl-[acyl-carrier-protein] synthase I (EC 2.3.1.41); beta-ketoacyl-[acyl-carrier-protein] synthase II (EC 2.3.1.179). Genes: SAMN04488027_10286 (A0A1G7UHM5)
  a fatty acyl-[ACP] + malonyl-[ACP] + H(+) = a 3-oxoacyl-[ACP] + holo-[ACP] + CO2 [RHEA:22836]
  (9Z)-hexadecenoyl-[ACP] + malonyl-[ACP] + H(+) = 3-oxo-(11Z)-octadecenoyl-[ACP] + holo-[ACP] + CO2 [RHEA:55040]
Other members. Genes: acpP (SAMN04488027_10287, A0A1G7UHP0), acpP (SAMN04488027_1032, A0A1G7V0L4), SAMN04488027_107121 (A0A1G7X6H1)

Pathway: fatty acid biosynthesis (lipid metabolism) in Psychroflexus sediminis.
